L-lysine biosynthesis via DAP pathway in Nocardia aurantia

Class: Amino-acid biosynthesis. Proteins placed by automatic annotation (unreviewed entries).

Sub-pathway: (S)-tetrahydrodipicolinate from L-aspartate
Step 1 of 4: aspartate kinase (EC 2.7.2.4). Genes: ask (NRB56_71250, A0A7K0E0B3)
  L-aspartate + ATP = 4-phospho-L-aspartate + ADP [RHEA:23776]
Step 2 of 4: aspartate-semialdehyde dehydrogenase (EC 1.2.1.11). Genes: asd (NRB56_71260, A0A7K0E164)
  L-aspartate 4-semialdehyde + phosphate + NADP(+) = 4-phospho-L-aspartate + NADPH + H(+) [RHEA:24284]
Step 3 of 4: 4-hydroxy-tetrahydrodipicolinate synthase (EC 4.3.3.7). Genes: dapA_2 (NRB56_58230, A0A7K0DWX8), dapA_3 (NRB56_63830, A0A7K0DYA0)
  L-aspartate 4-semialdehyde + pyruvate = (2S,4S)-4-hydroxy-2,3,4,5-tetrahydrodipicolinate + H2O + H(+) [RHEA:34171]
Step 4 of 4: 4-hydroxy-tetrahydrodipicolinate reductase (EC 1.17.1.8). Genes: dapB (NRB56_63710, A0A7K0DYZ1)
  (S)-2,3,4,5-tetrahydrodipicolinate + NADP(+) + H2O = (2S,4S)-4-hydroxy-2,3,4,5-tetrahydrodipicolinate + NADPH + H(+) [RHEA:35331]
  (S)-2,3,4,5-tetrahydrodipicolinate + NAD(+) + H2O = (2S,4S)-4-hydroxy-2,3,4,5-tetrahydrodipicolinate + NADH + H(+) [RHEA:35323]

Sub-pathway: LL-2,6-diaminopimelate from (S)-tetrahydrodipicolinate (succinylase route)
Step 1 of 3: 2,3,4,5-tetrahydropyridine-2,6-dicarboxylate N-succinyltransferase (EC 2.3.1.117). Genes: dapD (NRB56_41580, A0A7K0DUS6)
  (S)-2,3,4,5-tetrahydrodipicolinate + succinyl-CoA + H2O = (S)-2-succinylamino-6-oxoheptanedioate + CoA [RHEA:17325]

Sub-pathway: DL-2,6-diaminopimelate from LL-2,6-diaminopimelate
Step 1 of 1: diaminopimelate epimerase (EC 5.1.1.7). Genes: dapF (NRB56_08830, A0A7K0DI44)
  (2S,6S)-2,6-diaminopimelate = meso-2,6-diaminopimelate [RHEA:15393]

Sub-pathway: L-lysine from DL-2,6-diaminopimelate
Step 1 of 1: diaminopimelate decarboxylase (EC 4.1.1.20). Genes: lysA_2 (NRB56_19180, A0A7K0DKP7), lysA_4 (NRB56_56440, A0A7K0DWT2)
  meso-2,6-diaminopimelate + H(+) = L-lysine + CO2 [RHEA:15101]
